A KEGG organism pathway
Organism: Cordyceps militaris (Eukaryotes > Fungi > Ascomycetes > Sordariomycetes)
The steps and any description are KEGG's general ones. This genome's genes are matched to them by orthology.

## Reactions
- GM2 => GM3. GM2 + H2O <=> GM3 + N-Acetyl-D-galactosamine (R06004, EC 3.2.1.52). Catalysed by hexosaminidase: CCM_09240, CCM_03481, CCM_08995.

## Other genes on the map
- CCM_03592: acetyl-coenzyme A transporter 1 [K03372; EC 2.3.1.-]

This pathway is Glycosphingolipid biosynthesis - ganglio series - Cordyceps militaris.
KEGG pathway cmt00604
Class: Metabolism > Glycan biosynthesis and metabolism
